EMBL GEMs Pseudovibrio ascidiaceicola DSM 16392, a genome-scale metabolic model of Pseudovibrio ascidiaceicola DSM 16392: subsystems with one or two reactions
The model file names no subsystems; reactions are grouped by the subsystem or pathway that their identifiers have in BiGG, VMH, KEGG or MetaCyc, so a group may be only a fragment of its pathway.

1. Dehydrogluconokinase, EC 2.7.1.13
   ATP + 2 H+ + 2-Dehydro-D-gluconate → ADP + 6-Phospho-2-dehydro-D-gluconate  (cytosol)
   Genes: WP_093523711.1
2. Phosphogluconate 2 dehydrogenase, EC 1.1.1.43
   NADPH + 6-Phospho-2-dehydro-D-gluconate ⇌ 6-Phospho-D-gluconate + 2 H+ + NADP+  (cytosol)
   Genes: WP_057463206.1
Subsystem: Glycolysis

1. 3-oxoadipyl-CoA thiolase, EC 2.3.1.174
   CoA + 3-Oxoadipyl-CoA → Acetyl-CoA + Succinyl-CoA  (cytosol)
   Genes: WP_093516043.1 or WP_093523052.1
Subsystem: Benzoate degradation

1. Acetolactate decarboxylase, EC 4.1.1.5
   (S)-2-Acetolactate + H+ → CO2 + R Acetoin  (cytosol)
Subsystem: Carbohydrate Metabolism

1. Acetyl-CoA synthase (propionate), EC 6.2.1.17
   ATP + CoA + Propionate (n-C3:0) → AMP + Propanoyl-CoA + Diphosphate  (cytosol)
   Genes: WP_093520090.1 or WP_093523637.1
2. (S)-Methylmalonate semialdehyde:NAD+ oxidoreductase (CoA-propanoylating), EC 1.2.1.27
   CoA + NAD+ + (S)-Methylmalonate semialdehyde → CO2 + NADH + Propanoyl-CoA  (cytosol)
Subsystem: Propanoate metabolism

1. Adenylate kinase (Inorganic triphosphate), EC 2.7.4.3
   AMP + Inorganic triphosphate ⇌ ADP + Diphosphate  (cytosol)
   Genes: WP_093523450.1
2. CTP synthase  NH3, EC 6.3.4.2
   ATP + Ammonium + UTP → ADP + CTP + 2 H+ + Phosphate  (cytosol)
   Genes: WP_063311453.1
Subsystem: Nucleotide Metabolism

1. 4 amino 5 hydroxymethyl 2 methylpyrimidine synthetase
   5-amino-1-(5-phospho-D-ribosyl)imidazole + H2O → 4-Amino-5-hydroxymethyl-2-methylpyrimidine + Glycolaldehyde + 0.5 O2 + Phosphate  (cytosol)
   Genes: WP_093519097.1
Subsystem: Coenzymes and prosthetic groups

1. Phosphoribosylaminoimidazole carboxylase  ATP dependent
   5-amino-1-(5-phospho-D-ribosyl)imidazole + ATP + CO2 + H2O → 5-amino-1-(5-phospho-D-ribosyl)imidazole-4-carboxylate + ADP + 2 H+ + Phosphate  (cytosol)
   Genes: WP_008551529.1 and WP_093520078.1
Subsystem: Purine metabolism (De novo)

1. Phosphoribosylaminoimidazole carboxylase, EC 4.1.1.21
   5-amino-1-(5-phospho-D-ribosyl)imidazole + CO2 ⇌ 5-amino-1-(5-phospho-D-ribosyl)imidazole-4-carboxylate + H+  (cytosol)
   Genes: WP_008551529.1 and WP_093520078.1
Subsystem: IMP Biosynthesis

1. D-alanine transaminase, EC 2.6.1.21
   2-Oxoglutarate + D-Alanine ⇌ D-Glutamate + Pyruvate  (cytosol)
   Genes: WP_093521633.1
Subsystem: Stickland Reaction

1. Aldehyde dehydrogenase  formaldehyde  NAD, EC 1.2.1.46
   Formaldehyde + H2O + NAD+ → Formate + 2 H+ + NADH  (cytosol)
   Genes: WP_093522511.1
Subsystem: Redox Metabolism

1. Allantoin transport in via proton symport
   Allantoin [extracellular space] + H+ [extracellular space] ⇌ Allantoin [cytosol] + H+ [cytosol]
   Genes: WP_093519637.1
Subsystem: Purine metabolism

1. Betaine-aldehyde dehydrogenase, EC 1.2.1.8
   Betaine aldehyde + H2O + NAD+ → Glycine betaine + 2 H+ + NADH  (cytosol)
   Genes: WP_093516380.1 or WP_093522511.1
2. Glycine-cleavage complex, EC 1.4.4.2
   Glycine + H+ + Lipoylprotein → CO2 + S Aminomethyldihydrolipoylprotein  (cytosol)
Subsystem: Glycine, serine and threonine metabolism

1. Betaine-aldehyde dehydrogenase, EC 1.2.1.8
   Betaine aldehyde + H2O + NADP+ → Glycine betaine + 2 H+ + NADPH  (cytosol)
   Genes: WP_093516380.1 or WP_093522511.1
2. CHOLINE-SULFATASE-RXN, EC 3.1.6.6
   H2O + Choline sulfate → Choline + H+ + Sulfate  (cytosol)
   Genes: WP_093523965.1
Subsystem: Alternate Carbon and Nitrogen source, Amines and Polyamines Metabolism

1. Beta-glucosidase, EC 3.2.1.74
   H2O + Cellobiose → 2 D-Glucose  (cytosol)
   Genes: WP_093517368.1
2. Alpha glucosidase, EC 3.2.1.20
   H2O + Maltose → 2 D-Glucose  (cytosol)
   Genes: WP_093518426.1
Subsystem: Starch and sucrose metabolism

1. Menaquinol oxidase  71 protons
   2 H+ [cytosol] + 0.5 O2 [cytosol] + Menaquinol 7 [cytosol] → H2O [cytosol] + 2 H+ [extracellular space] + Menaquinone 7 [cytosol]
2. FMN reductase  NADPH dependent
   FMN + H+ + NADPH → NADP+ + Flavin mononucleotide reduced  (cytosol)
Subsystem: Membrane bioenergetics

1. Dihydroneopterin aldolase
   Dihydroneopterin → Glycolaldehyde + 2 Amino 4 hydroxy 6 hydroxymethyl 7 8 dihydropteridine  (cytosol)
   Genes: WP_093515992.1 or WP_093523428.1
2. Dihydropteroate synthase
   4-Aminobenzoate + 2 Amino 4 hydroxy 6 hydroxymethyl 7 8 dihydropteridine → Dihydropteroate + H2O  (cytosol)
   Genes: WP_093515996.1
Subsystem: Folate biosynthesis

1. 1,2-Dihydroxy-1,2-dihydrophenylacetyl-CoA Hydratase/Isomerase/Ketothiolase complex
   CoA + 2 H2O + 1,2-Dihydroxy-1,2-dihydrophenylacetyl-CoA → (3S)-3-Hydroxyadipyl-CoA + Acetyl-CoA + H+ + H2  (cytosol)
   Genes: WP_093517825.1 and WP_093522210.1 and WP_093523052.1
Subsystem: Phenylacetyl-CoA pathway

1. GTP cyclohydrolase II
   GTP + 3 H2O → Formate + 2 H+ + Diphosphate + 2 5 Diamino 6 hydroxy 4 5 phosphoribosylamino pyrimidine  (cytosol)
   Genes: WP_093517324.1 or WP_093524281.1
2. Diaminohydroxyphosphoribosylaminopyrimidine deaminase
   H+ + H2O + 2 5 Diamino 6 hydroxy 4 5 phosphoribosylamino pyrimidine → 5-Amino-6-(5'-phosphoribosylamino)uracil + Ammonium  (cytosol)
   Genes: WP_093520850.1
Subsystem: Riboflavin metabolism

1. Formate dehydrogenase, EC 1.2.1.2
   Formate + NAD+ → CO2 + NADH  (cytosol)
   Genes: (WP_093517490.1 and WP_093517873.1) or (WP_093517873.1 and WP_093520436.1)
Subsystem: Methane metabolism

1. FRDO, EC 1.18.1.2
   NADP+ + Reduced ferredoxin ⇌ H+ + NADPH + Oxidized ferredoxin  (cytosol)
   Genes: WP_093519513.1 and WP_093519730.1
Subsystem: Respiratory chain

1. Glycine cleavage complex, EC 2.1.2.10
   5,6,7,8-Tetrahydrofolate + S Aminomethyldihydrolipoylprotein → 5,10-Methylenetetrahydrofolate + Ammonium + Dihydrolipolprotein  (cytosol)
   Genes: WP_093519049.1 or (WP_063309899.1 and WP_093519049.1)
Subsystem: One carbon pool by folate

1. Glucan hydrolysis by beta-1,4- and beta-1,3 glucosidase
   3 H2O + Beta-1,3/1,4-glucan (Barley, n=4, Glc beta1->3,4 Glc) → 4 D-Glucose  (cytosol)
   Genes: WP_093517368.1
2. Glucan hydrolysis by beta-1,4- and beta-1,3 glucosidase
   5 H2O + Beta-1,3/1,4-glucan (Barley, n=6, Glc beta1->3,4 Glc) → 6 D-Glucose  (cytosol)
   Genes: WP_093517368.1
Subsystem: Glucan Metabolism

1. Glycolate dehydrogenase (NAD), EC 1.1.1.79
   Glyoxylate + H+ + NADH → Glycolate + NAD+  (cytosol)
   Genes: WP_093518867.1
2. Glycolate dehydrogenase (NADP), EC 1.1.1.79
   Glyoxylate + H+ + NADPH → Glycolate + NADP+  (cytosol)
   Genes: WP_093518867.1
Subsystem: Glyoxylate Metabolism

1. Hydroxymethylglutaryl-CoA lyase, EC 4.1.3.4
   Hydroxymethylglutaryl CoA → Acetoacetate + Acetyl-CoA  (cytosol)
   Genes: WP_093523635.1
Subsystem: Terpenoid backbone biosynthesis

1. B-ketoacyl synthetase (palmitate, n-C16:0), EC 2.3.1.85
   Acetyl-CoA + 20 H+ + 7 Malonyl-CoA + 14 NADPH → 7 CO2 + 8 CoA + 6 H2O + Hexadecanoate (n-C16:0) + 14 NADP+  (cytosol)
   Genes: WP_093519752.1 and WP_093521303.1
Subsystem: Fatty acid elongation

1. Potassium transport out via proton antiport
   Potassium [cytosol] + H+ [extracellular space] → H+ [cytosol] + Potassium [extracellular space]
   Genes: WP_063296266.1 or WP_063296268.1 or WP_063301932.1 or WP_063311989.1 or WP_093522020.1
2. Nitrite transport, extracellular
   Nitrite [cytosol] → Nitrite [extracellular space]
Subsystem: Channel-type facilitator

1. Laminaribiase
   H2O + Laminaribiose → 2 D-Glucose  (cytosol)
   Genes: WP_093517368.1
Subsystem: Laminarine Metabolism

1. Myo Inositol 1 phosphate synthase, EC 5.5.1.4
   D-Glucose 6-phosphate → 1D-myo-Inositol 1-phosphate  (cytosol)
   Genes: WP_093519353.1 or WP_093522193.1
Subsystem: Inositol phosphate metabolism

1. Methylmalonate-semialdehyde dehydrogenase (propanol), EC 1.2.1.87
   CoA + NAD+ + Propanal ⇌ H+ + NADH + Propanoyl-CoA  (cytosol)
   Genes: WP_063311923.1
Subsystem: 1 2 Propanediol Catabolism

1. Methylmalonate-semialdehyde dehydrogenase (malonic semialdehyde), EC 1.2.1.27
   CoA + Malonate semialdehyde + NAD+ → Acetyl-CoA + CO2 + NADH  (cytosol)
   Genes: WP_063311923.1
Subsystem: Inositol Metabolism

1. NAPRTase, EC 2.4.2.11
   H+ + Nicotinate + 5-Phospho-alpha-D-ribose 1-diphosphate → Nicotinate D-ribonucleotide + Diphosphate  (cytosol)
   Genes: WP_093517751.1
Subsystem: Nicotinate and nicotinamide metabolism

1. Ammomnium proton dissociation
   H+ + Ammonia ⇌ Ammonium  (cytosol)
   Genes: none (spontaneous)
Subsystem: Other

1. Nucleoside-triphosphatase (ATP), EC 3.6.4.9
   ATP + H2O → ADP + H+ + Phosphate  (cytosol)
   Genes: WP_093516535.1 or WP_093517040.1 or WP_093520154.1
2. ATP maintenance requirement, EC 3.6.1.15, 3.6.1.3, 3.6.1.5
   ATP + H2O → ADP + H+ + Phosphate  (cytosol)
   Genes: none (spontaneous)
Subsystem: Biomass and maintenance functions

1. Nucleoside-triphosphatase (UTP), EC 3.6.1.5
   H2O + UTP → H+ + Phosphate + UDP  (cytosol)
   Genes: WP_093522776.1
Subsystem: Pyrimidine metabolism

1. 5-Oxoproline amidohydrolase (ATP-hydrolysing) (ir), EC 3.5.2.9
   ATP + 2 H2O + 5-Oxoproline → ADP + L-Glutamate + H+ + Phosphate  (cytosol)
   Genes: WP_093518506.1
Subsystem: Glutathione metabolism

1. Oxalate decarboxylase, EC 4.1.1.2
   H+ + Oxalate → CO2 + Formate  (cytosol)
   Genes: WP_093517092.1
Subsystem: Photorespiration/Glyoxylate Degredation

1. Pyruvate dehydrogenase (lipoamide), EC 1.2.4.1
   H+ + Pyruvate + Lipoamide → CO2 + S-Acetyldihydrolipoamide  (cytosol)
   Genes: WP_093521611.1
2. Pyruvate dehydrogenase (dihydrolipoamide) reversible, EC 2.3.1.12
   CoA + S-Acetyldihydrolipoamide ⇌ Acetyl-CoA + Dihydrolipoamide  (cytosol)
Subsystem: Gluconeogenesis

1. Polyphosphate kinase
   ATP + Diphosphate → ADP + Inorganic triphosphate  (cytosol)
   Genes: WP_093517026.1 or WP_093520428.1
2. Polyphosphate kinase
   ATP + Phosphate → ADP + Diphosphate  (cytosol)
   Genes: WP_093517026.1
Subsystem: Respiration

1. 4'-Phosphopantothenate:L-cysteine ligase, EC 6.3.2.5
   D-4'-Phosphopantothenate + ATP + L-Cysteine → N-((R)-4-Phosphopantothenoyl)-L-cysteine + AMP + H+ + Diphosphate  (cytosol)
   Genes: WP_057461513.1
Subsystem: CoA Biosynthesis

1. Pyridoxine oxidase, EC 1.4.3.5
   O2 + Pyridoxine → Hydrogen peroxide + Pyridoxal  (cytosol)
   Genes: WP_063295574.1
Subsystem: Vitamin B6 metabolism

1. Raffinose hydrolase, EC 3.2.1.26
   H2O + Raffinose → D-Fructose + Melibiose  (periplasm)
Subsystem: Alternate Carbon source

1. RBK Dr, EC 2.7.1.16, 2.7.1.47
   ATP + D-Ribulose → ADP + H+ + D-Ribulose 5-phosphate  (cytosol)
   Genes: WP_093521917.1
Subsystem: Pentose and glucuronate interconversions

1. D sorbitol transport in via proton symport
   H+ [extracellular space] + D-Sorbitol [extracellular space] → H+ [cytosol] + D-Sorbitol [cytosol]
Subsystem: Secondary transporters

1. SHCHCS
   Isochorismate + Succinic semialdehyde → 2-Succinyl-6-hydroxy-2,4-cyclohexadiene-1-carboxylate + Pyruvate  (cytosol)
Subsystem: Cofactor Metabolism

1. Sucrose phosphate synthase, EC 2.4.1.14
   D-Fructose 6-phosphate + UDPglucose → H+ + Sucrose 6-phosphate + UDP  (cytosol)
   Genes: WP_093519137.1
2. Sucrose-phosphate phosphatase, EC 3.1.3.24
   H2O + Sucrose 6-phosphate → Phosphate + Sucrose  (cytosol)
Subsystem: Glycogen and sucrose metabolism

1. Succinyl-coA reductase (NADPH), EC 1.2.1.76
   H+ + NADPH + Succinyl-CoA ⇌ CoA + NADP+ + Succinic semialdehyde  (cytosol)
   Genes: WP_093522436.1
Subsystem: Oxidoreduction of electron transfer metabolites

1. Succinate transport via ABC system
   ATP [cytosol] + H2O [cytosol] + Succinate [extracellular space] → ADP [cytosol] + H+ [cytosol] + Phosphate [cytosol] + Succinate [cytosol]
   Genes: WP_093524097.1
Subsystem: SUCC transport

1. Succinate:fumarate antiporter
   Succinate [cytosol] + Fumarate [extracellular space] ⇌ Fumarate [cytosol] + Succinate [extracellular space]
Subsystem: FUM transport

1. Hydrogen peroxide reductase (thioredoxin), EC 1.11.1.16
   Hydrogen peroxide + Reduced thioredoxin → 2 H2O + Oxidized thioredoxin  (cytosol)
   Genes: (WP_063286502.1 and WP_063289046.1) or (WP_063289046.1 and WP_093515948.1)
Subsystem: Cofactor and Prosthetic Group Metabolism

1. L-threonine transport via ABC system
   ATP [cytosol] + H2O [cytosol] + L-Threonine [extracellular space] → ADP [cytosol] + H+ [cytosol] + Phosphate [cytosol] + L-Threonine [cytosol]
   Genes: WP_063291384.1 and WP_063300987.1 and WP_093518756.1 and WP_093519983.1 and WP_093519985.1
Subsystem: ATP-driven transport

1. Thiaminase, EC 3.5.99.2
   H2O + Thiamin → 4-Amino-5-hydroxymethyl-2-methylpyrimidine + 4-Methyl-5-(2-hydroxyethyl)-thiazole + H+  (cytosol)
   Genes: WP_093522830.1
Subsystem: Thiamine metabolism

1. Tryptophan transaminase, EC 2.6.1.27
   2-Oxoglutarate + L-Tryptophan ⇌ L-Glutamate + Indolepyruvate  (cytosol)
   Genes: WP_093519053.1 or WP_093519963.1 or WP_093522141.1
Subsystem: Tryptophan metabolism

1. UDP-N-acetyl-D-glucosamine 2-epimerase (Hydrolysis), EC 5.1.3.7
   H2O + UDP-N-acetyl-D-glucosamine → N-Acetyl-D-mannosamine + H+ + UDP  (cytosol)
   Genes: WP_093521788.1
Subsystem: Aminosugar metabolism